Flagellar assembly - Draconibacterium orientale
KEGG pathway dori02040
Organism: Draconibacterium orientale (Prokaryotes > Bacteria > Bacteroidota > Draconibacterium)
Derived from the reference map by orthology, which does not show that the pathway is active here.
Class: Cellular Processes > Cell motility

Genes:
- FH5T_05875: RNA polymerase sigma-54 factor [K03092]
